Pathway: ATP-dependent chromatin remodeling - Bathycoccus prasinos
KEGG pathway bpg03082
Organism: Bathycoccus prasinos (Eukaryotes > Plants > Green algae > Mamiellophyceae)
The steps and any description are KEGG's general ones. This genome's genes are matched to them by orthology.
Class: Genetic Information Processing > Chromosome

## Genes
Bathy04g03340: SNF2 super family [K11654; EC 5.6.2.-]
Bathy02g04360: XY1 [K10752]
Bathy16g00050: hypothetical protein [K10752]
Bathy14g01270: histone deacetylase 3 [K06067; EC 3.5.1.98]
Bathy14g03360: histone deacetylase 1 [K06067; EC 3.5.1.98]
Bathy04g03680: SNF2 super family [K11647; EC 5.6.2.-]
Bathy02g06110: hypothetical protein [K11649]
Bathy08g02490: SWI/SNF transcription activation complex subunit (ISS) [K11650]
Bathy06g04810: hypothetical protein [K11340]
Bathy04g03960: hypothetical protein [K11757]
Bathy03g03090: hypothetical protein [K05610; EC 3.4.19.12]
Bathy08g04390: RuvB-like 1 [K04499; EC 5.6.2.4]
Bathy04g04770: RuvB-like 2 [K11338; EC 5.6.2.3]
Bathy03g00960: hypothetical protein [K11672]
Bathy14g02690: PREDICTED: similar to E1a binding protein P400 [K11661; EC 5.6.2.-]
Bathy03g02790: DNA methyltransferase 1-associated protein 1 [K11324]
Bathy12g00400: hypothetical protein [K11341]
Bathy08g03190: hypothetical protein [K11664]
Bathy01g04850: histone H2A [K11251]
Bathy08g01540: histone H2A [K11251]
Bathy14g01960: hypothetical protein [K11251]
Bathy16g00750: histone H2A [K11251]
Bathy04g01380: At3g33520-like protein [K11662]
Bathy03g03900: hypothetical protein [K11663]
Bathy04g01260: hypothetical protein [K08874]
Bathy16g00840: hypothetical protein [K11322]
Bathy10g03110: hypothetical protein [K11344]
